N(7)-methylguanine-tRNA biosynthesis in Mannheimia granulomatis

Class: tRNA modification. Proteins placed by automatic annotation (unreviewed entries).

Member: tRNA (guanine(46)-N(7))-methyltransferase (EC 2.1.1.33). Genes: trmB (AK33_10460, A0A011MFU7)
  guanosine(46) in tRNA + S-adenosyl-L-methionine = N(7)-methylguanosine(46) in tRNA + S-adenosyl-L-homocysteine [RHEA:42708]
